Tricarboxylic acid cycle in Paracoccus zhejiangensis

Class: Carbohydrate metabolism. Proteins placed by automatic annotation (unreviewed entries).

Sub-pathway: isocitrate from oxaloacetate
Step 1 of 2: citrate synthase (unknown stereospecificity) (EC 2.3.3.16); citrate (Si)-synthase (EC 2.3.3.1). Genes: gltA (CX676_00795, A0A2H5EUB0)
  oxaloacetate + acetyl-CoA + H2O = citrate + CoA + H(+) [RHEA:16845]
Step 2 of 2: aconitate hydratase (EC 4.2.1.3). Genes: CX676_15400 (A0A2H5F1F8)
  citrate = D-threo-isocitrate [RHEA:10336]
Step 2 of 2: aconitate hydratase (EC 4.2.1.3); 2-methylisocitrate dehydratase (EC 4.2.1.99). Genes: acnA (CX676_15650, A0A2H5F1J8)
  citrate = D-threo-isocitrate [RHEA:10336]
  (2S,3R)-3-hydroxybutane-1,2,3-tricarboxylate = 2-methyl-cis-aconitate + H2O [RHEA:17941]

Sub-pathway: succinate from succinyl-CoA (ligase route)
Step 1 of 1: succinate--CoA ligase (ADP-forming) (EC 6.2.1.5); succinate--CoA ligase (GDP-forming) (EC 6.2.1.4). Genes: sucD (CX676_02455, A0A2H5EV37), sucD (CX676_04825, A0A2H5EW98)
  succinate + ATP + CoA = succinyl-CoA + ADP + phosphate [RHEA:17661]
  GTP + succinate + CoA = succinyl-CoA + GDP + phosphate [RHEA:22120]
Step 1 of 1: succinate--CoA ligase (ADP-forming) (EC 6.2.1.5); succinate--CoA ligase (GDP-forming) (EC 6.2.1.4); malate--CoA ligase (EC 6.2.1.9). Genes: sucC (CX676_02460, A0A2H5EV31), sucC (CX676_04830, A0A2H5EWB3)
  succinate + ATP + CoA = succinyl-CoA + ADP + phosphate [RHEA:17661]
  GTP + succinate + CoA = succinyl-CoA + GDP + phosphate [RHEA:22120]
  (S)-malate + ATP + CoA = (S)-malyl-CoA + ADP + phosphate [RHEA:26193]

Sub-pathway: fumarate from succinate (eukaryal route)
Step 1 of 1: succinate dehydrogenase (EC 1.3.5.1). Genes: CX676_05485 (A0A2H5EWK4), CX676_05505 (A0A2H5EWL2)
  a quinone + succinate = fumarate + a quinol [RHEA:40523]

Sub-pathway: (S)-malate from fumarate
Step 1 of 1: fumarate hydratase (EC 4.2.1.2). Genes: fumC (CX676_04285, A0A2H5EW08)
  (S)-malate = fumarate + H2O [RHEA:12460]

Not placed at a step:
Other members. Genes: CX676_05700 (A0A2H5EWM8)
